Candidatus Lucifugimonas marina JH545

Carbohydrate-active enzymes of this genome, by CAZy family (locus or protein name [GenBank protein]).
Taxonomy ID: 3038979
Lineage: cellular organisms; Bacteria; Bacillati; Chloroflexota; Dehalococcoidia; SAR202 cluster; Candidatus Lucifugimonadales; Candidatus Lucifugimonadaceae; Candidatus Lucifugimonas
Glycoside Hydrolases (GH) in 8 proteins; GlycosylTransferases (GT) in 23 proteins; Carbohydrate Esterases (CE) in 1 proteins

GH4 (1): GKN94_08030 (MelA) [WFG35642.1]
GH15 (1): GKN94_00325 [WFG34193.1]
GH32 (1): GKN94_04440 [WFG34967.1]
GH51 (1): GKN94_04630 [WFG35000.1]
GH63 (1): GKN94_12095 [WFG36393.1]
GH105 (1): GKN94_11125 [WFG36221.1]
GH172 (1): GKN94_11140 [WFG36863.1]
GHnc (1): GKN94_08485 [WFG35729.1]
GT2 (8): GKN94_01280 [WFG34368.1]; GKN94_04215 [WFG34924.1]; GKN94_04090 [WFG34899.1]; GKN94_04150 [WFG34911.1]; GKN94_01270 [WFG34366.1]; GKN94_00695 [WFG34257.1]; GKN94_13450 [WFG36638.1]; GKN94_11965 [WFG36368.1]
GT4 (12): GKN94_03960 [WFG34873.1]; GKN94_04110 [WFG34903.1]; GKN94_03985 [WFG34878.1]; GKN94_11490 [WFG36284.1]; GKN94_10870 [WFG36173.1]; GKN94_04085 [WFG34898.1]; GKN94_03945 [WFG34870.1]; GKN94_03930 [WFG34867.1]; GKN94_04205 [WFG34922.1]; GKN94_04105 [WFG34902.1]; GKN94_03940 [WFG34869.1]; GKN94_10705 [WFG36143.1]
GT20 (2): GKN94_00315 [WFG34191.1]; GKN94_06775 [WFG35409.1]
GT117 (1): GKN94_02955 [WFG34678.1]
CE14 (1): GKN94_00790 [WFG34276.1]